A KEGG organism pathway
Organism: Burkholderia dolosa (Prokaryotes > Bacteria > Betaproteobacteria > Burkholderia)
Genes are placed on KEGG's reference pathway by orthology. The organism may not use every step.

Reaction sequence 1
1. Acetyl-CoA + Oxaloacetate <=> Citrate. Citrate + CoA <=> Acetyl-CoA + H2O + Oxaloacetate (R00351, EC 2.3.3.1, 2.3.3.5). Catalysed by citrate synthase: gltA (AK34_4483), AK34_547; 2-methylcitrate synthase: AK34_3199.
2. Citrate <=> Isocitrate. Citrate <=> cis-Aconitate + H2O (R01325, EC 4.2.1.3). Catalysed by aconitate hydratase 2 / 2-methylisocitrate dehydratase: acnB (AK34_5258); aconitate hydratase A / 2-methylisocitrate dehydratase: acnA (AK34_4494). Then: Isocitrate <=> cis-Aconitate + H2O (R01900, EC 4.2.1.3). Catalysed by aconitate hydratase 2 / 2-methylisocitrate dehydratase: acnB; aconitate hydratase A / 2-methylisocitrate dehydratase: acnA. Alternatively: Citrate <=> Isocitrate (R01324, EC 4.2.1.3). Catalysed by aconitate hydratase 2 / 2-methylisocitrate dehydratase: acnB; aconitate hydratase A / 2-methylisocitrate dehydratase: acnA.
3. Isocitrate => 2-Oxoglutarate. Isocitrate + NADP+ <=> Oxalosuccinate + NADPH + H+ (R01899, EC 1.1.1.42). Catalysed by isocitrate dehydrogenase: icd (AK34_557), AK34_558. Then: Oxalosuccinate <=> 2-Oxoglutarate + CO2 (R00268, EC 1.1.1.42). Catalysed by isocitrate dehydrogenase: icd, AK34_558. Alternatively: Isocitrate + NADP+ <=> 2-Oxoglutarate + CO2 + NADPH + H+ (R00267, EC 1.1.1.42). Catalysed by isocitrate dehydrogenase: icd, AK34_558.
4. 2-Oxoglutarate + Enzyme N6-(lipoyl)lysine => [Dihydrolipoyllysine-residue succinyltransferase] S-succinyldihydrolipoyllysine. 2-Oxoglutarate + Thiamin diphosphate <=> 3-Carboxy-1-hydroxypropyl-ThPP + CO2 (R00621, EC 1.2.4.2). Catalysed by 2-oxoglutarate dehydrogenase E1 component: sucA (AK34_1662). Then: 3-Carboxy-1-hydroxypropyl-ThPP + Enzyme N6-(lipoyl)lysine <=> [Dihydrolipoyllysine-residue succinyltransferase] S-succinyldihydrolipoyllysine + Thiamin diphosphate (R03316, EC 1.2.4.2). Catalysed by 2-oxoglutarate dehydrogenase E1 component: sucA. Alternatively: 2-Oxoglutarate + Enzyme N6-(lipoyl)lysine <=> [Dihydrolipoyllysine-residue succinyltransferase] S-succinyldihydrolipoyllysine + CO2 (R01700, EC 1.2.4.2). Catalysed by 2-oxoglutarate dehydrogenase E1 component: sucA.
5. [Dihydrolipoyllysine-residue succinyltransferase] S-succinyldihydrolipoyllysine <=> Succinyl-CoA + Enzyme N6-(dihydrolipoyl)lysine. Succinyl-CoA + Enzyme N6-(dihydrolipoyl)lysine <=> CoA + [Dihydrolipoyllysine-residue succinyltransferase] S-succinyldihydrolipoyllysine (R02570, EC 2.3.1.61). Catalysed by 2-oxoglutarate dehydrogenase E2 component (dihydrolipoamide succinyltransferase): sucB (AK34_1661).
6. Enzyme N6-(dihydrolipoyl)lysine <=> Enzyme N6-(lipoyl)lysine. Enzyme N6-(dihydrolipoyl)lysine + NAD+ <=> Enzyme N6-(lipoyl)lysine + NADH + H+ (R07618, EC 1.8.1.4). Catalysed by dihydrolipoyl dehydrogenase: lpdA (AK34_1660), lpdA (AK34_972).
7. Succinyl-CoA <=> Succinate. ATP + Succinate + CoA <=> ADP + Orthophosphate + Succinyl-CoA (R00405, EC 6.2.1.5). Catalysed by succinyl-CoA synthetase alpha subunit: sucD (AK34_441); succinyl-CoA synthetase beta subunit: sucC (AK34_440). Alternatively: Succinyl-CoA + Acetate <=> Acetyl-CoA + Succinate (R10343, EC 2.8.3.18). Catalysed by succinyl-CoA:acetate CoA-transferase: AK34_4225.
8. Succinate <=> Fumarate. Quinone + Succinate <=> Hydroquinone + Fumarate (R02164, EC 1.3.5.1). Catalysed by succinate dehydrogenase flavoprotein subunit: sdhA (AK34_4486); succinate dehydrogenase iron-sulfur subunit: AK34_4485, AK34_5075; succinate dehydrogenase cytochrome b subunit: sdhC (AK34_4488); succinate dehydrogenase membrane anchor subunit: sdhD (AK34_4487).
9. Fumarate <=> (S)-Malate. (S)-Malate <=> Fumarate + H2O (R01082, EC 4.2.1.2). Catalysed by fumarate hydratase, class I: AK34_922; fumarate hydratase, class II: fumC (AK34_2085).
10. (S)-Malate <=> Oxaloacetate. (S)-Malate + NAD+ <=> Oxaloacetate + NADH + H+ (R00342, EC 1.1.1.37). Catalysed by malate dehydrogenase: mdh (AK34_4490).

Reaction sequence 2
1. Pyruvate + Thiamin diphosphate => 2-(alpha-Hydroxyethyl)thiamine diphosphate. Pyruvate + Thiamin diphosphate <=> 2-(alpha-Hydroxyethyl)thiamine diphosphate + CO2 (R00014, EC 1.2.4.1). Catalysed by pyruvate dehydrogenase E1 component: aceE (AK34_970).
2. 2-(alpha-Hydroxyethyl)thiamine diphosphate + Enzyme N6-(lipoyl)lysine <=> [Dihydrolipoyllysine-residue acetyltransferase] S-acetyldihydrolipoyllysine + Thiamin diphosphate (R03270, EC 1.2.4.1). Catalysed by pyruvate dehydrogenase E1 component: aceE.
3. [Dihydrolipoyllysine-residue acetyltransferase] S-acetyldihydrolipoyllysine <=> Acetyl-CoA + Enzyme N6-(dihydrolipoyl)lysine. Acetyl-CoA + Enzyme N6-(dihydrolipoyl)lysine <=> CoA + [Dihydrolipoyllysine-residue acetyltransferase] S-acetyldihydrolipoyllysine (R02569, EC 2.3.1.12). Catalysed by pyruvate dehydrogenase E2 component (dihydrolipoyllysine-residue acetyltransferase): AK34_1287, aceF (AK34_971).
* Alternative to steps 1-3: Pyruvate => Acetyl-CoA. Pyruvate + CoA + NAD+ <=> Acetyl-CoA + CO2 + NADH + H+ (R00209, EC 1.2.1.104). Catalysed by pyruvate dehydrogenase E1 component: aceE; dihydrolipoyl dehydrogenase: lpdA; pyruvate dehydrogenase E2 component (dihydrolipoyllysine-residue acetyltransferase): AK34_1287, aceF.
4. Enzyme N6-(dihydrolipoyl)lysine <=> Enzyme N6-(lipoyl)lysine. Reaction R07618 (lpdA), as in step 6 of reaction sequence 1.

Further reactions
* Oxaloacetate => Phosphoenolpyruvate. GTP + Oxaloacetate <=> GDP + Phosphoenolpyruvate + CO2 (R00431, EC 4.1.1.32). Catalysed by phosphoenolpyruvate carboxykinase (GTP): AK34_3935.
* Oxaloacetate => Phosphoenolpyruvate. ITP + Oxaloacetate <=> IDP + Phosphoenolpyruvate + CO2 (R00726, EC 4.1.1.32). Catalysed by phosphoenolpyruvate carboxykinase (GTP): AK34_3935.

Compounds on the reference map, across all species
Pyruvate; Acetyl-CoA; 2-Oxoglutarate; Oxaloacetate; Succinate; Thiamin diphosphate; Phosphoenolpyruvate; Succinyl-CoA; Fumarate; (S)-Malate; Citrate; Isocitrate; cis-Aconitate; 2-(alpha-Hydroxyethyl)thiamine diphosphate; Oxalosuccinate; 3-Carboxy-1-hydroxypropyl-ThPP; Enzyme N6-(lipoyl)lysine; Enzyme N6-(dihydrolipoyl)lysine; [Dihydrolipoyllysine-residue succinyltransferase] S-succinyldihydrolipoyllysine; [Dihydrolipoyllysine-residue acetyltransferase] S-acetyldihydrolipoyllysine

Name of this pathway: Citrate cycle (TCA cycle) - Burkholderia dolosa
KEGG pathway bdl00020
Class: Metabolism > Carbohydrate metabolism

The citrate cycle (TCA cycle, Krebs cycle) is an important aerobic pathway for the final steps of the oxidation of carbohydrates and fatty acids. The cycle starts with acetyl-CoA, the activated form of acetate, derived from glycolysis and pyruvate oxidation for carbohydrates and from beta oxidation of fatty acids. The two-carbon acetyl group in acetyl-CoA is transferred to the four-carbon compound of oxaloacetate to form the six-carbon compound of citrate. In a series of reactions two carbons in citrate are oxidized to CO2 and the reaction pathway supplies NADH for use in the oxidative phosphorylation and other metabolic processes. The pathway also supplies important precursor metabolites including 2-oxoglutarate. At the end of the cycle the remaining four-carbon part is transformed back to oxaloacetate. According to the genome sequence data, many organisms seem to lack genes for the full cycle, but contain genes for specific segments.

Modules complete in this genome
* Citrate cycle, first carbon oxidation, oxaloacetate => 2-oxoglutarate (M00010)
* Citrate cycle, second carbon oxidation, 2-oxoglutarate => oxaloacetate (M00011)
* Gluconeogenesis, oxaloacetate => fructose-6P (M00003)
* Citrate cycle (TCA cycle, Krebs cycle) (M00009)
* Pyruvate oxidation, pyruvate => acetyl-CoA (M00307)
* Methylcitrate cycle (M00982)

Related pathways
* Glycolysis / Gluconeogenesis; Ascorbate and aldarate metabolism; Fatty acid biosynthesis; Fatty acid degradation; Oxidative phosphorylation; Arginine biosynthesis; Alanine, aspartate and glutamate metabolism; Valine, leucine and isoleucine degradation; Tyrosine metabolism; D-Amino acid metabolism; Glyoxylate and dicarboxylate metabolism
